EMBL GEMs Corynebacterium renale CIP 52 96: Alternate Carbon Metabolism
Organism: Corynebacterium renale CIP 52 96
46 reactions and 23 genes.
The model file names no subsystems; reactions are grouped by the subsystem or pathway that their identifiers have in BiGG, VMH, KEGG or MetaCyc, so a group may be only a fragment of its pathway.

reaction | equation | compartment | EC | gene rule | PMID
12PPDt: S-Propane-1,2-diol facilitated transport | (S)-Propane-1,2-diol [extracellular space] ⇌ (S)-Propane-1,2-diol [cytosol] | several | - | - | -
2DGLCNRx: 2-dehydro-D-gluconate reductase (NADH) | H+ + Nicotinamide adenine dinucleotide - reduced + 2-Dehydro-D-gluconate → D-Gluconate + Nicotinamide adenine dinucleotide | cytosol | - | WP_048379583.1 | -
GNK: Gluconokinase | ATP + D-Gluconate → 6-Phospho-D-gluconate + ADP + H+ | cytosol | 2.7.1.12 | WP_048380143.1 or WP_048381825.1 | -
2DGLCNRy: 2-dehydro-D-gluconate reductase (NADPH) | H+ + Nicotinamide adenine dinucleotide phosphate - reduced + 2-Dehydro-D-gluconate → D-Gluconate + Nicotinamide adenine dinucleotide phosphate | cytosol | 1.1.1.215 | WP_048379583.1 | -
ALCD19: Alcohol dehydrogenase (glycerol) | D-Glyceraldehyde + H+ + Nicotinamide adenine dinucleotide - reduced ⇌ Glycerol + Nicotinamide adenine dinucleotide | cytosol | 1.1.1.72 | - | -
AMANK: N-acetyl-D-mannosamine kinase | N-Acetyl-D-mannosamine + ATP → N-Acetyl-D-mannosamine 6-phosphate + ADP + H+ | cytosol | 2.7.1.60 | - | -
AMANAPEr: N-acetylmannosamine 6-phosphate epimerase | N-Acetyl-D-mannosamine 6-phosphate ⇌ N-Acetyl-D-glucosamine 6-phosphate | cytosol | 5.1.3.9 | - | -
AGDC: N-acetylglucosamine-6-phosphate deacetylase | N-Acetyl-D-glucosamine 6-phosphate + H2O → Acetate + D-Glucosamine 6-phosphate | cytosol | 3.5.1.25 | - | -
G6PDA: Glucosamine-6-phosphate deaminase | D-Glucosamine 6-phosphate + H2O → D-Fructose 6-phosphate + Ammonium | cytosol | 3.5.99.6 | WP_048380808.1 | -
F6PP: D-fructose 6-phosphate phosphatase | D-Fructose 6-phosphate + H2O → D-Fructose + Phosphate | cytosol | - | WP_048380347.1 or WP_048381173.1 | -
XYLI2: Xylose isomerase | D-Glucose ⇌ D-Fructose | cytosol | 5.3.1.5 | - | -
MAN6PI: Mannose-6-phosphate isomerase | D-Mannose 6-phosphate ⇌ D-Fructose 6-phosphate | cytosol | 5.3.1.8 | WP_083986221.1 | -
CYTDH: Cytidine hydrolase | Cytidine + H2O → Cytosine + D-Ribose | cytosol | 3.2.2.8 | WP_048379560.1 | -
RBK: Ribokinase | ATP + D-Ribose → ADP + H+ + Alpha-D-Ribose 5-phosphate | cytosol | 2.7.1.15 | WP_048379717.1 | -
R5PP: Ribose 5-phosphate phosphatase | H2O + Alpha-D-Ribose 5-phosphate → Phosphate + D-Ribose | cytosol | - | WP_048380347.1 or WP_048381173.1 | -
DHEDAA: 2,4-dihydroxyhept-2-ene-1,7-dioic acid aldolase | 2,4-Dihydroxyhept-2-enedioate → Pyruvate + Succinic semialdehyde | cytosol | 4.1.2.52 | - | -
FAO4: Fatty acid oxidation (Butanoyl-CoA ) | Butanoyl-CoA + Flavin adenine dinucleotide oxidized + H2O + Nicotinamide adenine dinucleotide → Acetoacetyl-CoA + Flavin adenine dinucleotide reduced + H+ + Nicotinamide adenine dinucleotide - reduced | cytosol | - | - | -
FRUK: Fructose-1-phosphate kinase | ATP + D-Fructose 1-phosphate → ADP + D-Fructose 1,6-bisphosphate + H+ | cytosol | 2.7.1.56 | WP_048379176.1 | -
G3PD2: Glycerol-3-phosphate dehydrogenase (NADP) | Glycerol 3-phosphate + Nicotinamide adenine dinucleotide phosphate ⇌ Dihydroxyacetone phosphate + H+ + Nicotinamide adenine dinucleotide phosphate - reduced | cytosol | 1.1.1.94 | - | -
ALKP: Alkaline phosphatase | Dihydroxyacetone phosphate + H2O → Dihydroxyacetone + Phosphate | cytosol | 3.1.3.2 | WP_048378730.1 | -
G3PT: Glycerol-3-phosphatase | Glycerol 3-phosphate + H2O → Glycerol + Phosphate | cytosol | 3.1.3.21 | WP_048380347.1 or WP_048381173.1 | -
GALCTLO: L-galactonate oxidoreductase | L-Galactonate + Nicotinamide adenine dinucleotide → H+ + Nicotinamide adenine dinucleotide - reduced + D-Tagaturonate | cytosol | 1.1.1. | - | -
GUI2: Glucuronate isomerase (D-galacturonate) | D-Galacturonate ⇌ D-Tagaturonate | cytosol | 5.3.1.12 | WP_048380138.1 | -
GUI1: Glucuronate isomerase (D-glucuronate) | D-Glucuronate ⇌ D-Fructuronate | cytosol | 5.3.1.12 | WP_048380138.1 | -
MANAO: Mannonate oxidoreductase | D-Mannonate + Nicotinamide adenine dinucleotide ⇌ D-Fructuronate + H+ + Nicotinamide adenine dinucleotide - reduced | cytosol | 1.1.1.57 | WP_048380141.1 | -
HPYRI: Hydroxypyruvate isomerase | Hydroxypyruvate ⇌ 2-Hydroxy-3-oxopropanoate | cytosol | 5.3.1.22 | - | -
TRSARr: Tartronate semialdehyde reductase | 2-Hydroxy-3-oxopropanoate + H+ + Nicotinamide adenine dinucleotide - reduced ⇌ (R)-Glycerate + Nicotinamide adenine dinucleotide | cytosol | 1.1.1.60 | WP_048381036.1 | -
HPYRRx: Hydroxypyruvate reductase (NADH) | H+ + Hydroxypyruvate + Nicotinamide adenine dinucleotide - reduced → (R)-Glycerate + Nicotinamide adenine dinucleotide | cytosol | 1.1.1.81 | WP_048379583.1 | -
HPYRRy: Hydroxypyruvate reductase (NADPH) | H+ + Hydroxypyruvate + Nicotinamide adenine dinucleotide phosphate - reduced → (R)-Glycerate + Nicotinamide adenine dinucleotide phosphate | cytosol | 1.1.1.81 | WP_048379583.1 | -
IDOND: L-idonate 5-dehydrogenase | 5-Dehydro-D-gluconate + H+ + Nicotinamide adenine dinucleotide - reduced ⇌ L-Idonate + Nicotinamide adenine dinucleotide | cytosol | 1.1.1.366 | - | -
LACZpp: B-galactosidase | H2O + Lactose → D-Galactose + D-Glucose | periplasm | 3.2.1.23 | WP_048381338.1 | -
MNNH: D-mannonate hydrolyase | D-Mannonate → 2-Dehydro-3-deoxy-D-gluconate + H2O | cytosol | 4.2.1.8 | - | -
PGLYCP: Phosphoglycolate phosphatase | 2-Phosphoglycolate + H2O → Glycolate + Phosphate | cytosol | 3.1.3.18 | WP_048379690.1 or WP_053072931.1 | -
PGMT: Phosphoglucomutase | D-Glucose 1-phosphate ⇌ D-Glucose 6-phosphate | cytosol | 5.4.2.5 | WP_053072931.1 | -
PMANM: Phosphomannomutase | D-Mannose 1-phosphate ⇌ D-Mannose 6-phosphate | cytosol | 5.4.2.8 | WP_048381544.1 | -
MN6PP: Mannose 6-phosphate phosphatase | H2O + D-Mannose 6-phosphate → D-Mannose + Phosphate | cytosol | - | WP_048380347.1 or WP_048381173.1 or WP_048381789.1 | -
HEX4: Hexokinase (D-mannose:ATP) | ATP + D-Mannose → ADP + H+ + D-Mannose 6-phosphate | cytosol | 2.7.1.7 | - | -
POR3b: Pyruvate synthase | 2-Oxobutanoate + Coenzyme A + Ferredoxin (oxidized form 4:2) ⇌ CO2 + H+ + Propanoyl-CoA + Ferredoxin (reduced form 4:2) | cytosol | - | - | -
PPCSCT: Propanoyl-CoA: succinate CoA-transferase | Propanoyl-CoA + Succinate → Propionate (n-C3:0) + Succinyl-CoA | cytosol | 2.8.3.1 | WP_048380716.1 | -
ACCOAL: Acetate-CoA ligase (ADP-forming) | ATP + Coenzyme A + Propionate (n-C3:0) → ADP + Phosphate + Propanoyl-CoA | cytosol | 6.2.1.13 | - | -
PPM2: Phosphopentomutase 2 (deoxyribose) | 2-Deoxy-D-ribose 1-phosphate ⇌ 2-Deoxy-D-ribose 5-phosphate | cytosol | 5.4.2.7 | - | -
DRPA: Deoxyribose-phosphate aldolase | 2-Deoxy-D-ribose 5-phosphate → Acetaldehyde + Glyceraldehyde 3-phosphate | cytosol | 4.1.2.4 | WP_048380036.1 | -
TRE6PP: Trehalose-phosphatase | H2O + Alpha,alpha'-Trehalose 6-phosphate → Phosphate + Trehalose | cytosol | 3.1.3.12 | WP_048380795.1 | -
TREH: Alpha,alpha-trehalase | H2O + Trehalose → 2 D-Glucose | cytosol | 3.2.1.28 | - | -
UDPG4E: UDPglucose 4-epimerase | UDPglucose ⇌ UDPgalactose | cytosol | 5.1.3.2 | WP_048378934.1 | -
URIH: Uridine hydrolase | H2O + Uridine → D-Ribose + Uracil | cytosol | 3.2.2.3 | WP_048379560.1 | -

Genes: WP_048379583.1, WP_048378730.1, WP_048379560.1, WP_048380036.1, WP_048380347.1, WP_048381173.1, WP_048379176.1, WP_048380808.1, WP_048380143.1, WP_048381825.1, WP_048380138.1, WP_048381338.1, WP_083986221.1, WP_048380141.1, WP_048381789.1, WP_048379690.1, WP_053072931.1, WP_048381544.1, WP_048380716.1, WP_048379717.1, WP_048380795.1, WP_048381036.1, WP_048378934.1